L-threonine degradation via oxydo-reductase pathway in Legionella clemsonensis

Class: Amino-acid degradation. Proteins placed by automatic annotation (unreviewed entries).

Sub-pathway: glycine from L-threonine
Step 1 of 2: L-threonine 3-dehydrogenase (EC 1.1.1.103). Genes: tdh (clem_10865, A0A222P4F0)
  L-threonine + NAD(+) = (2S)-2-amino-3-oxobutanoate + NADH + H(+) [RHEA:13161]
Step 2 of 2: glycine C-acetyltransferase (EC 2.3.1.29). Genes: kbl (clem_10870, A0A222P4E0)
  glycine + acetyl-CoA = (2S)-2-amino-3-oxobutanoate + CoA [RHEA:20736]
